One subsystem of AGORA2 Helicobacter bilis WiWa, a genome-scale metabolic model of Helicobacter bilis WiWa, version 2.01: 11 reactions and 10 genes.
Reactions are grouped by the subsystem they have in other AGORA2 strains.

- D-ribulose 5-phosphate(2-) → 3,4-dihydroxy-2-butanone 4-phosphate + Formate + H+ in the cytoplasm. 3,4-Dihydroxy-2-butanone-4-phosphate synthase (EC 4.1.99.12), encoded by 1235804.3.868_6.peg.
- 4-(1-D-Ribitylamino)-5-aminouracil + 3,4-dihydroxy-2-butanone 4-phosphate → 6,7-Dimethyl-8-(1-D-ribityl)lumazine + 2 H2O + phosphate in the cytoplasm. riboflavin synthase (EC 2.5.1.9), encoded by 1235804.3.115_8.peg.
- 2 6,7-Dimethyl-8-(1-D-ribityl)lumazine → 4-(1-D-Ribitylamino)-5-aminouracil + Riboflavin in the cytoplasm. riboflavin synthase (EC 2.5.1.9), encoded by 1235804.3.558_10.peg.
- ATP + Riboflavin → ADP + FMN + H+ in the cytoplasm. Riboflavin Kinase (EC 2.7.1.26), encoded by 1235804.3.440_17_19.peg.
- ATP + FMN + H+ → FAD + Diphosphate in the cytoplasm. FMN Adenylyltransferase (EC 2.7.7.2), encoded by 1235804.3.440_17_19.peg.
- 2,5-Diamino-6-(ribosylamino)-4-(3H)-pyrimidinone 5-phosphate + H2O + H+ → 5-Amino-6-(5-phosphoribosylamino)uracil + Ammonium in the cytoplasm. diaminohydroxyphosphoribosylaminopryrimidine deaminase (25drapp) (EC 3.5.4.26), encoded by 1235804.3.606_2_5.peg.
- 5-Amino-6-(5-phosphoribosylamino)uracil + H+ + NADPH → 5-Amino-6-(5-phosphoribitylamino)uracil + NADP+ in the cytoplasm. 5-amino-6-(5-phosphoribosylamino)uracil reductase (EC 1.1.1.193), encoded by 1235804.3.606_2_5.peg.
- 4 Fe2+ + 4 H+ + O2 → 4 Fe3+ + 2 H2O in the cytoplasm. Ferroxidase (EC 1.16.3.1), encoded by C826_RS04935.
- GTP + 3 H2O → 2,5-Diamino-6-hydroxy-4-(5-phosphoribosylamino)-pyrimidine + Formate + 2 H+ + Diphosphate in the cytoplasm. GTP cyclohydrolase II (EC 3.5.4.25), encoded by 1235804.3."861.peg or 1235804.3.868_6".peg.
- 2,5-Diamino-6-hydroxy-4-(5-phosphoribosylamino)-pyrimidine + H2O + H+ → 5-Amino-6-(5-phosphoribosylamino)uracil + Ammonium in the cytoplasm. diaminohydroxyphosphoribosylaminopyrimidine deaminase (EC 3.5.4.26), encoded by C826_RS03695 and C826_RS03695.
- ATP + GTP → AMP + Guanosine 3-diphosphate 5-triphosphate + H+ in the cytoplasm. GTP diphosphokinase (EC 2.7.6.5), encoded by C826_RS00775.

Subsystem: Vitamin B2 metabolism